beta-Lactam resistance - Novosphingobium olei
KEGG pathway nol01501
Organism: Novosphingobium olei (Prokaryotes > Bacteria > Alphaproteobacteria > Novosphingobium)
Derived from the reference map by orthology, which does not show that the pathway is active here.
Only part of this genome's gene assignments is listed here.
Class: Human Diseases > Drug resistance: antimicrobial

[Interactions and regulation (reference wiring, genes placed by orthology)]
* beta-Lactam antibiotics inhibits mrdA and the complex of NSDW_08870 [acrA] + NSDW_08180 [tolC]/NSDW_12720 [oprM].

[Genes]
* nagZ (NSDW_27710): beta-N-acetylhexosaminidase [K01207; EC 3.2.1.52]
* NSDW_08870: efflux RND transporter periplasmic adaptor subunit [K03585]
* mrdA (NSDW_19100): penicillin-binding protein 2 [K05515; EC 3.4.16.4]
* NSDW_08180: TolC family protein [K12340]
* NSDW_12720: efflux transporter outer membrane subunit [K18139]
